RNA biosynthesis > organelle machinery > RNA polymerase activities > plastid-encoded RNA polymerase (PEP) complex > essential co-factor components > component PAP8/TAC6
Glycine max, MapMan bin assignment (MapMan store resource 533)

Identifier: 15.6.1.2.2.8
Parent bin: RNA biosynthesis > organelle machinery > RNA polymerase activities > plastid-encoded RNA polymerase (PEP) complex > essential co-factor components

Genes assigned to this bin (3):
- LOC100782614 (PLASTID TRANSCRIPTIONALLY ACTIVE protein 6, chloroplastic)
- glyma.04g245600
- LOC100792016 (PLASTID TRANSCRIPTIONALLY ACTIVE protein 6, chloroplastic)
